Organism: Tripterygium wilfordii
Source: MapMan bin assignment (PLAZA 5.0)

Genes assigned to this bin (2):
- TWI23G0168
- TWI39G0681

MapMan bin: Coenzyme metabolism > tetrapyrrol biosynthesis > 5-aminolevulinic acid formation > glutamate-1-semialdehyde-2,1-aminomutase
Identifier: 7.12.1.4
Parent bin: Coenzyme metabolism > tetrapyrrol biosynthesis > 5-aminolevulinic acid formation
